Acylcarnitine 9-(5-hexyl-3,4-dimethylfuran-2-yl)nonanoylcarnitine (SMP0123526, PW124982)

Organism: Homo sapiens
Category: Metabolic

Description:
9-(5-hexyl-3,4-dimethylfuran-2-yl)nonanoylcarnitine is an acylcarnitine. The general role of acylcarnitines is to transport acyl-groups, organic acids and fatty acids, from the cytoplasm into the mitochondria so that they can be broken down to produce energy. As part of this process, 9-(5-hexyl-3,4-dimethylfuran-2-yl)nonanoic acid is first transported into the cell via the long-chain fatty acid transport protein 1 (FATP1). Once inside the cell it undergoes a reaction to form an acyl-CoA derivative called 9-(5-hexyl-3,4-dimethylfuran-2-yl)nonanoyl-CoA. This reaction is facilitated by the long-chain fatty-acid CoA ligase 1 protein, which adds a CoA moiety to appropriate acyl groups. Many acyl-CoA groups will then further react with other zwitterionic compounds such as carnitine (to form acylcarnitines) and amino acids (to form acyl amides). The carnitine needed to form acylcarnitines inside the cell is transported into the cell by the organic cation/carnitine transporter 2. In forming an acylcarnitine derivative, 9-(5-hexyl-3,4-dimethylfuran-2-yl)nonanoyl-CoA reacts with L-carnitine to form 9-(5-hexyl-3,4-dimethylfuran-2-yl)nonanoylcarnitine. This reaction is catalyzed by carnitine O-palmitoyltransferase. This enzyme resides in the mitochondrial outer membrane. While this reaction takes place, the 9-(5-hexyl-3,4-dimethylfuran-2-yl)nonanoylcarnitine is moved into the mitochondrial intermembrane space. Following the reaction, the newly synthesized acylcarnitine is transported into the mitochondrial matrix by a mitochondrial carnitine/acylcarnitine carrier protein found in the mitochondrial inner membrane. Once in the matrix, 9-(5-hexyl-3,4-dimethylfuran-2-yl)nonanoylcarnitine can react with the carnitine O-palmitoyltransferase 2 enzyme found in the mitochondrial inner membrane to once again form 9-(5-hexyl-3,4-dimethylfuran-2-yl)nonanoyl-CoA and L-carnitine. 9-(5-hexyl-3,4-dimethylfuran-2-yl)nonanoyl-CoA then enters into the mitochondrial beta-oxidation pathway to form aceytl-CoA. Acetyl-CoA can go on to enter the TCA cycle, or it can react with L-carnitine to form L-acetylcarnitine in a reaction catalyzed by Carnitine O-acetyltransferase. This reaction can occur in both directions, and L-acetylcarnitine and CoA can react to form acetyl-CoA and L-carnitine in certain circumstances. Finally, acetyl-CoA in the cytosol can be catalyzed by acetyl-CoA carboxylase 1 to form malonyl-CoA, which inhibits the action of carnitine O-palmitoyltransferase 1, thereby preventing 9-(5-hexyl-3,4-dimethylfuran-2-yl)nonanoylcarnitine from forming and thereby preventing it from being transported into the mitochondria.

Proteins:
Carnitine O-palmitoyltransferase 1, liver isoform (CPT1A, P50416); Long-chain fatty acid transport protein 1 (SLC27A1, Q6PCB7); Mitochondrial carnitine/acylcarnitine carrier protein (SLC25A20, O43772); Long-chain-fatty-acid--CoA ligase 1 (ACSL1, P33121); Acetyl-CoA carboxylase 1 (ACACA, Q13085); Malonyl-CoA decarboxylase, mitochondrial (MLYCD, O95822); Carnitine O-palmitoyltransferase 2, mitochondrial (CPT2, P23786); Carnitine O-acetyltransferase (CRAT, P43155); Transporter

Genes in the diagram:
SLC22A5

Compounds and other labels in the diagram:
9-(5-hexyl-3,4-dimethylfuran-2-yl)nonanoic acid; Acetyl-CoA; Adenosine monophosphate; Adenosine triphosphate; Biotin; Carbon dioxide; Coenzyme A; Fatty Acids; L-Acetylcarnitine; L-Carnitine; Magnesium; Malonyl-CoA; Manganese; Pyrophosphate

Reactions among these elements:
1. Malonyl-CoA => Acetyl-CoA + Carbon dioxide; catalyst: Malonyl-CoA decarboxylase, mitochondrial (MLYCD)
2. Acetyl-CoA + L-Carnitine <=> L-Acetylcarnitine + Coenzyme A; catalyst: Carnitine O-acetyltransferase (CRAT)
3. L-Acetylcarnitine + L-Carnitine => Acetyl-CoA + Coenzyme A; catalyst: Carnitine O-acetyltransferase (CRAT)
4. Acetyl-CoA => Malonyl-CoA; catalyst: Acetyl-CoA carboxylase 1 (ACACA)

References:
PMID 1607358, PMID 8584017, PMID 14702039, PMID 12189492, PMID 7892212